One subsystem of 1795827.3 (emmamglass/ProbioticsAndWomensHealth), a genome-scale metabolic model of Eikenella longinqua: 7 reactions and 8 genes.
The model file names no subsystems; reactions are grouped by the subsystem or pathway that their identifiers have in BiGG, VMH, KEGG or MetaCyc, so a group may be only a fragment of its pathway.
The model names genes by KEGG entries, such as ecor:SAMEA4412678_1561. These are probably homologs, not this organism's own genes.

1. ATP:carbamate phosphotransferase, EC 2.7.2.2
   Carbamate + ATP <-> ADP + Carbamoylphosphate  (cytosol)
   Genes: ecor:SAMEA4412678_1561 or nel:NELON_03630 or haxi:HAALTHF_04080n

2. reduced ferredoxin:dinitrogen oxidoreductase (ATP-hydrolysing), EC 1.18.6.1
   N2 + 8 Reducedferredoxin + 16 H2O + 16 ATP <-> 8 Oxidizedferredoxin + H2 + 16 ADP + 16 Phosphate + 2 NH3 + 6 H+  (cytosol)
   Genes: mmq:MmarC5_1528

3. Nitrile aminohydrolase, EC 3.5.5.1, 3.5.5.2, 3.5.5.5
   R-CN + 2 H2O <-> NH3 + Carboxylic acid  (cytosol)
   Genes: dar:Daro_3329

4. Nitrite Reductase (No-Forming), EC 1.7.2.1
   Nitrite + Cytochrome c2+ + H+ <-> Cytochrome c3+ + NO + H2O  (cytosol)
   Genes: put:PT7_3282

5. ammonia:ferricytochrome-c oxidoreductase, EC 1.7.2.2
   2 H2O + NH3 + 6 Cytochrome c3+ <-> 7 H+ + Nitrite + 6 Cytochrome c2+  (cytosol)
   Genes: pala:CO695_09645

6. Nitric-Oxide:Oxidized Azurin Oxidoreductase, EC 1.7.2.1
   Oxidized azurin + H2O + NO <-> Reduced azurin + H+ + Nitrite  (cytosol)
   Genes: put:PT7_3282

7. ammonium-hydroxide:NADP+ oxidoreductase, EC 1.7.1.4
   3 NADH + 4 H+ + Nitrite -> NH4OH + H2O + 3 NAD  (cytosol)
   Genes: aprs:BI364_15200

Subsystem: Nitrogen metabolism